Target: Trim43c
Organism: Mus musculus (translated from human by orthology)
Identifier: P86449
Protein name: Tripartite motif-containing protein 43C

Regulation collected from pathway and interaction resources:
E2f4 (Transcription factor E2F4) regulates transcription of Trim43c [HTRIdb; PMID 17531812]
Binding partners, no direction known: Cks1b [HINT, HuRI, IntAct; PMID 33961781, 32296183]; Enox1 [HuRI, IntAct; PMID 25416956, 32296183]; Mindy3 [HINT, HuRI, IntAct; PMID 33961781, 32296183]; Rnf40 [HPRD, SPIKE; PMID 16189514]; Spry2 [HPRD, SPIKE; PMID 16189514]